Glycolysis / Gluconeogenesis in Proteiniphilum saccharofermentans
Subsystem of EMBL GEMs Proteiniphilum saccharofermentans, a genome-scale metabolic model of Proteiniphilum saccharofermentans. It holds 21 reactions and 30 genes.
The model file names no subsystems; reactions are grouped by the subsystem or pathway that their identifiers have in BiGG, VMH, KEGG or MetaCyc, so a group may be only a fragment of its pathway.

reaction | equation | compartment | EC | gene rule | PMID
Alcohol dehydrogenase (ethanol, NADP) | Ethanol + NADP+ <=> Acetaldehyde + H+ + NADPH | cytosol | 1.1.1.1, 1.1.1.184, 1.1.1.2 | WP_076928462.1 | -
Enolase | D-Glycerate 2-phosphate <=> H2O + Phosphoenolpyruvate | cytosol | 4.2.1.11 | WP_076931478.1 | -
Pyruvate kinase | ADP + H+ + Phosphoenolpyruvate => ATP + Pyruvate | cytosol | 2.7.1.40 | WP_076928449.1 or WP_076928697.1 | -
Pyruvate dehydrogenase | CoA + NAD+ + Pyruvate => Acetyl-CoA + CO2 + NADH | cytosol | 2.3.1.12 | WP_076929414.1 and WP_076929417.1 and WP_076929419.1 and WP_076931098.1 | -
Glucose-1-phosphatase | D-Glucose 1-phosphate + H2O => D-Glucose + Phosphate | periplasm | 3.1.3.10 | - | -
Glycine-cleavage complex | NAD+ + Dihydrolipolprotein => H+ + NADH + Lipoylprotein | cytosol | 1.8.1.4 | WP_076930890.1 | -
Phosphoglycerate mutase | D-Glycerate 2-phosphate <=> 3-Phospho-D-glycerate | cytosol | 5.4.2.12 | WP_076928306.1 or WP_076931856.1 or WP_083711023.1 | -
Phosphoglycerate kinase | 3-Phospho-D-glycerate + ATP <=> 3-Phospho-D-glyceroyl phosphate + ADP | cytosol | 2.7.2.3 | WP_076928673.1 | -
Glyceraldehyde-3-phosphate dehydrogenase | Glyceraldehyde 3-phosphate + NAD+ + Phosphate <=> 3-Phospho-D-glyceroyl phosphate + H+ + NADH | cytosol | 1.2.1.59 | WP_076930345.1 | -
Fructose 6-phosphate aldolase | D-Fructose 6-phosphate <=> Dihydroxyacetone + Glyceraldehyde 3-phosphate | cytosol | 4.1.2 | - | -
Fructose-bisphosphate aldolase | D-Fructose 1,6-bisphosphate <=> Dihydroxyacetone phosphate + Glyceraldehyde 3-phosphate | cytosol | 4.1.2.13 | WP_076928767.1 or WP_076930673.1 or WP_076931596.1 | -
Triose-phosphate isomerase | Dihydroxyacetone phosphate <=> Glyceraldehyde 3-phosphate | cytosol | 5.3.1.1 | WP_076928673.1 or WP_076931064.1 | -
Fructose-bisphosphatase | D-Fructose 1,6-bisphosphate + H2O => D-Fructose 6-phosphate + Phosphate | cytosol | 3.1.3.11 | WP_076929958.1 | -
Phosphofructokinase | ATP + D-Fructose 6-phosphate => ADP + D-Fructose 1,6-bisphosphate + H+ | cytosol | 2.7.1.11 | WP_076928447.1 or WP_076930858.1 | -
Phosphofructokinase (ppi-dependent | D-Fructose 6-phosphate + Diphosphate => D-Fructose 1,6-bisphosphate + H+ + Phosphate | cytosol | 2.7.1.90 | WP_076931554.1 | -
Glucose-6-phosphate isomerase | D-Glucose 6-phosphate <=> D-Fructose 6-phosphate | cytosol | 5.3.1.9 | WP_076931584.1 | -
Glucose-6-phosphate phosphatase | D-Glucose 6-phosphate + H2O => D-Glucose + Phosphate | cytosol | 3.1.3.9 | WP_076931172.1 | -
Hexokinase (D-glucose:ATP) | ATP + D-Glucose => ADP + D-Glucose 6-phosphate + H+ | cytosol | 2.7.1.2 | WP_019537957.1 or WP_076929897.1 | -
Glycogen phosphorylase | Glycogen + Phosphate => D-Glucose 1-phosphate | cytosol | - | WP_019540304.1 or WP_076931530.1 | -
Glucose-1-phosphate adenylyltransferase | ATP + D-Glucose 1-phosphate + H+ => ADPglucose + Diphosphate | cytosol | 2.7.7.27 | - | -
Glycogen synthase (ADPGlc) | ADPglucose => ADP + Glycogen + H+ | cytosol | 2.4.1.21 | WP_076930068.1 or WP_076931162.1 | -

Genes: WP_076928462.1, WP_076931478.1, WP_076928767.1, WP_076930673.1, WP_076931596.1, WP_076929958.1, WP_076931172.1, WP_076930345.1, WP_076930890.1, WP_019540304.1, WP_076931530.1, WP_076930068.1, WP_076931162.1, WP_019537957.1, WP_076929897.1, WP_076929414.1, WP_076929417.1, WP_076929419.1, WP_076931098.1, WP_076928447.1, WP_076930858.1, WP_076931554.1, WP_076931584.1, WP_076928673.1, WP_076928306.1, WP_076931856.1, WP_083711023.1, WP_076928449.1, WP_076928697.1, WP_076931064.1